A pathway in Mus musculus.

How the pathway is wired:
- cell leads to (Il6, Tgfb1, Tgfb2, Tgfb3, Il10) (PMID 30060755)
- Adenine is converted to Adenosine (catalysed by Nt5e, Entpd1)
- (D-tryptophan, L-tryptophan) is converted to Kynurenine (catalysed by Ido1)
- Pvr binds Tigit (PMID 35046623, 35433470)
- Pvr binds Cd226 (PMID 35046623, 35433470)
- Cd274 binds Pdcd1
- Pdcd1lg2 binds Pdcd1
- B2m:HLA-A complex binds Trbc1:TRAC complex
- cell leads to LGALS9
- cell leads to (Vegfa, Vegfc, Il10, Lgals3, Lgals1, Pgf, Tgfb1, Tgfb3, Tgfb2, Vegfd, Vegfb)
- LGALS9 binds Havcr2
- Fasl binds Fas (PMID 35046623)
- Cd80 binds Ctla4
- Cd80 binds Cd28
- Cd86 binds Ctla4
- Cd86 binds Cd28
- Cd40lg binds Cd40
- Tnfsf4 binds Tnfrsf4
- Tnfsf9 binds Tnfrsf9
- Shh leads to Desmoplasia (PMID 30060755)
- Cxcl12:Cxcr4 complex leads to Desmoplasia (PMID 30060755)
- Vdr leads to Desmoplasia (PMID 30060755)
- L-arginine is converted to (Urea, L-ornithine) (catalysed by Arg1; PMID 28734735)
- cell leads to (Cxcl12, Lgals1)
- cell leads to cell (PMID 30060755)
- cell leads to (Ccl17, PGE2, Ccl22, Tgfb2, Tgfb1, Tgfb3, Il10)

Also drawn, without a connecting line: (Tgfb1, Pdgfa, Pdgfb, Pdgfc, Pdgfd); (Il4, Il13)

Members (56): Cd226, Icos, Fasl, Havcr2, Trbc1, Il6, Ccl17, Lgals9, B2m, Fas, Cxcl12, Arg1, Pvr, Ccl22, Tnfrsf4, Vsir, Tigit, Cd274, Vegfa, Vegfc, Fap, Vtcn1, Cd276, Cd40, Il10, Lgals3, Tnfrsf9, Pdcd1, Lgals1, Trac, Pgf, Tgfb1, Tgfb3, Ido1, Cd40lg, Cd28, Tgfb2, Vegfd, Ctla4, Vegfb, Cd86, Pdcd1lg2, Cd80, Tnfsf9, Tnfsf4, Entpd1, Nt5e, Il4, Il13, Pdgfa, Pdgfb, Pdgfc, Pdgfd, Shh, Vdr, Cxcr4

Compounds: Adenosine (CHEBI:16335), Adenine (CHEBI:16708), Urea (CHEBI:16199), L-ornithine (CHEBI:15729), L-arginine (CHEBI:29016), PGE2 (CHEBI:15551), D-tryptophan (CHEBI:57719), Kynurenine (CHEBI:28683), L-tryptophan (CHEBI:57912)

This is the pathway: T cell modulation and desmoplasia in pancreatic cancer
Mus musculus pathway, WikiPathways WP5078
This pathway was inferred from Homo sapiens pathway WP5078.gpml (WP5078_r137575) with a 95.0% conversion rate.
Classified as: professional antigen presenting cell; pancreatic ductal adenocarcinoma; pancreatic cancer; immune response pathway; malignant cell; disease pathway; T cell; pancreatic cancer pathway; pancreatic stellate cell; myeloid suppressor cell; CD8-positive, alpha-beta T cell

Pancreatic cancer cells create a microenvironment by secreting cytokines and chemokines that recruit or activate stromal cells.  This promotes desmoplasia -- an accumulation of extracellular matrix that contributes to fibrosis -- and immune evasion. Key players include myeloid-derived suppressor cells (MDSCs), tumor-associated macrophages (TAMs), regulatory T cells (Tregs), and pancreatic stellate cells (PSCs). PSCs are the main source of extracellular matrix (ECM) deposition, and the TAM-PSC interaction enhances desmoplasia. These stromal cells help cancer cells evade immune surveillance by inhibiting CD8+ T cells through factors like IL-10, TGFβ, PD-L1, and IDO.

Linked pathways: Hedgehog signaling; VDR pathway; CXCL12 / CXCR4 pathway
Diagram labels: Regulatory T cell; CD8+ T cell; Antigen presenting cell; Pancreatic cancer cell; T cell function; Pancreatic stellate cell; Myeloid-derived suppressor cell; Tumor-associated macrophage; Fibrosis / extracellular matrix deposition
Notes on components:
- Trbc1: P01850 - UniProt identifier
- TRAC: P01848 - UniProt identifier
- Tgfb1: P01137 - UniProt identifier
- Pdgfa: P01137 - UniProt identifier
- Pdgfb: P01137 - UniProt identifier
- Pdgfc: P01137 - UniProt identifier
- Pdgfd: P01137 - UniProt identifier
- Shh: P01137 - UniProt identifier
- Vdr: P01137 - UniProt identifier
- Cxcl12: P01137 - UniProt identifier
- Cxcr4: P01137 - UniProt identifier
Literature for components:
- Icos: PMID 36056093
- Adenosine: PMID 28734735
- Havcr2: PMID 32823814
- Ccl17: PMID 30060755
- Cxcl12: PMID 30060755
- L-arginine: PMID 33395072
- PGE2: PMID 30060755
- Ccl22: PMID 30060755
- Vsir: PMID 33237432
- Lgals1: PMID 29254283
References:
- Lyssiotis CA et al. (2017) Metabolic Interactions in the Tumor Microenvironment. Trends Cell Biol. PMID 28734735
- Wu Q et al. (2017) Functions of pancreatic stellate cell-derived soluble factors in the microenvironment of pancreatic ductal carcinoma. Oncotarget. PMID 29254283
- Sideras K et al. (2013) Role of the immune system in pancreatic cancer progression and immune modulating treatment strategies. Cancer Treat Rev. PMID 24315741
- Liu X et al. (2019) The reciprocal regulation between host tissue and immune cells in pancreatic ductal adenocarcinoma: new insights and therapeutic implications. Mol Cancer. PMID 31831007
- Hou Z et al. (2021) Prognostic significance and therapeutic potential of the immune checkpoint VISTA in pancreatic cancer. J Cancer Res Clin Oncol. PMID 33237432
- Yang JS et al. (2020) Arginine metabolism: a potential target in pancreatic cancer therapy. Chin Med J (Engl). PMID 33395072
- Wang D et al. (2022) Role of CD155/TIGIT in Digestive Cancers: Promising Cancer Target for Immunotherapy. Front Oncol. PMID 35433470
- Ren B et al. (2018) Tumor microenvironment participates in metastasis of pancreatic cancer. Mol Cancer. PMID 30060755
- Goulart MR et al. (2021) T cells in pancreatic cancer stroma. World J Gastroenterol. PMID 35046623
- Saka D et al. (2020) Mechanisms of T-Cell Exhaustion in Pancreatic Cancer. Cancers (Basel). PMID 32823814
- Blair T et al. (2022) ICOS is upregulated on T cells following radiation and agonism combined with radiation results in enhanced tumor control. Sci Rep. PMID 36056093